A KEGG organism pathway
Organism: Catenulispora acidiphila (Prokaryotes > Bacteria > Actinomycetota > Catenulispora)
Projected from a reference pathway through KEGG orthologs, so not all of it need apply to this organism.

[Reactions]
- 1-Hydroxymethylnaphthalene => 1-Naphthaldehyde. 1-Hydroxymethylnaphthalene + NAD+ <=> 1-Naphthaldehyde + NADH + H+ (R06917, EC 1.1.1.1). Catalysed by S-(hydroxymethyl)glutathione dehydrogenase / alcohol dehydrogenase: Caci_5895; alcohol dehydrogenase, propanol-preferring: Caci_1323.
- (2-Naphthyl)methanol => 2-Naphthaldehyde. (2-Naphthyl)methanol + NAD+ <=> 2-Naphthaldehyde + NADH + H+ (R06927, EC 1.1.1.1). Catalysed by S-(hydroxymethyl)glutathione dehydrogenase / alcohol dehydrogenase: Caci_5895; alcohol dehydrogenase, propanol-preferring: Caci_1323.

Name of this pathway: Naphthalene degradation - Catenulispora acidiphila
KEGG pathway cai00626
Class: Metabolism > Xenobiotics biodegradation and metabolism
